Organism: Paenirhizobium selenitireducens ATCC BAA-1503. Proteins placed by automatic annotation (unreviewed entries).

Sub-pathway: L-leucine from 3-methyl-2-oxobutanoate
Step 1 of 4: 2-isopropylmalate synthase (EC 2.3.3.13). Genes: leuA (RHIZ70_1825, A0A376AEM9)
  3-methyl-2-oxobutanoate + acetyl-CoA + H2O = (2S)-2-isopropylmalate + CoA + H(+) [RHEA:21524]
Step 2 of 4: 3-isopropylmalate dehydratase (EC 4.2.1.33). Genes: leuD (RHIZ70_690, A0A376AB06), leuC (RHIZ70_740, A0A376AB56)
  (2R,3S)-3-isopropylmalate = (2S)-2-isopropylmalate [RHEA:32287]
Step 3 of 4: 3-isopropylmalate dehydrogenase (EC 1.1.1.85). Genes: leuB (RHIZ70_691, A0A376ABZ0)
  (2R,3S)-3-isopropylmalate + NAD(+) = 4-methyl-2-oxopentanoate + CO2 + NADH [RHEA:32271]
Step 4 of 4: branched-chain-amino-acid transaminase (EC 2.6.1.42). Genes: RHIZ70_3752 (A0A376AJU7)
  L-leucine + 2-oxoglutarate = 4-methyl-2-oxopentanoate + L-glutamate [RHEA:18321]
  L-valine + 2-oxoglutarate = 3-methyl-2-oxobutanoate + L-glutamate [RHEA:24813]
  L-isoleucine + 2-oxoglutarate = (S)-3-methyl-2-oxopentanoate + L-glutamate [RHEA:24801]

Pathway: L-leucine biosynthesis (amino-acid biosynthesis) in Paenirhizobium selenitireducens ATCC BAA-1503.
